Fatty acid biosynthesis in Bradyrhizobium stylosanthis

Class: Lipid metabolism. Proteins placed by automatic annotation (unreviewed entries).

Member: enoyl-[acyl-carrier-protein] reductase (NADH) (EC 1.3.1.9). Genes: FBZ96_108347 (A0A560DC08), FBZ96_106426 (A0A560DJT4), FBZ96_101868 (A0A560ECF3)
  a 2,3-saturated acyl-[ACP] + NAD(+) = a (2E)-enoyl-[ACP] + NADH + H(+) [RHEA:10240]
Member: beta-ketoacyl-[acyl-carrier-protein] synthase III (EC 2.3.1.180). Genes: fabH (FBZ96_106374, A0A560DJN6)
  malonyl-[ACP] + acetyl-CoA + H(+) = 3-oxobutanoyl-[ACP] + CO2 + CoA [RHEA:12080]
Member: 3-hydroxyacyl-[acyl-carrier-protein] dehydratase (EC 4.2.1.59). Genes: FBZ96_102878 (A0A560E555)
  a (3R)-hydroxyacyl-[ACP] = a (2E)-enoyl-[ACP] + H2O [RHEA:13097]
Member: 3-hydroxyacyl-[acyl-carrier-protein] dehydratase (EC 4.2.1.59); trans-2-decenoyl-[acyl-carrier-protein] isomerase (EC 5.3.3.14). Genes: fabA (FBZ96_101870, A0A560ECJ0)
  a (3R)-hydroxyacyl-[ACP] = a (2E)-enoyl-[ACP] + H2O [RHEA:13097]
  (3R)-hydroxydecanoyl-[ACP] = (2E)-decenoyl-[ACP] + H2O [RHEA:41860]
  (2E)-decenoyl-[ACP] = (3Z)-decenoyl-[ACP] [RHEA:23568]
Member: 3-oxoacyl-[acyl-carrier-protein] reductase (EC 1.1.1.100). Genes: FBZ96_102637 (A0A560E449)
  a (3R)-hydroxyacyl-[ACP] + NADP(+) = a 3-oxoacyl-[ACP] + NADPH + H(+) [RHEA:17397]
Member: beta-ketoacyl-[acyl-carrier-protein] synthase I (EC 2.3.1.41); beta-ketoacyl-[acyl-carrier-protein] synthase II (EC 2.3.1.179). Genes: FBZ96_108218 (A0A560DBH2), FBZ96_102639 (A0A560E453)
  a fatty acyl-[ACP] + malonyl-[ACP] + H(+) = a 3-oxoacyl-[ACP] + holo-[ACP] + CO2 [RHEA:22836]
  (9Z)-hexadecenoyl-[ACP] + malonyl-[ACP] + H(+) = 3-oxo-(11Z)-octadecenoyl-[ACP] + holo-[ACP] + CO2 [RHEA:55040]
Other members. Genes: FBZ96_1031140 (A0A560DZ27), acpP (FBZ96_102638, A0A560E4G4), FBZ96_102829 (A0A560E4P3)
